A KEGG organism pathway
Organism: Streptomyces sediminicola SCSIO 75703
Derived from the reference map by orthology, which does not show that the pathway is active here.
Only part of this genome's gene assignments is listed here.

[Reactions]
* L-Glutamate => gamma-L-Glutamyl-L-cysteine. ATP + L-Glutamate + L-Cysteine <=> ADP + Orthophosphate + gamma-L-Glutamyl-L-cysteine (R00894, EC 6.3.2.2). Catalysed by glutamate---cysteine ligase: egtA (VM636_01770).
* Cys-Gly => Glycine + L-Cysteine. Cys-Gly + H2O <=> L-Cysteine + Glycine (R00899, EC 3.4.11.2). Catalysed by aminopeptidase N: pepN (VM636_20330), pepN (VM636_20360), pepN (VM636_22845).
* R-S-Cysteinylglycine => S-Substituted L-cysteine + Glycine. R-S-Cysteinylglycine + H2O <=> S-Substituted L-cysteine + Glycine (R04951, EC 3.4.11.2). Catalysed by aminopeptidase N: pepN.
* NADP+ => NADPH. 6-Phospho-D-gluconate + NADP+ <=> D-Ribulose 5-phosphate + CO2 + NADPH + H+ (R01528, EC 1.1.1.44). Catalysed by 6-phosphogluconate dehydrogenase: gndA (VM636_01985), gnd (VM636_03145), gnd (VM636_15255).
* NADP+ => NADPH. beta-D-Glucose 6-phosphate + NADP+ <=> D-Glucono-1,5-lactone 6-phosphate + NADPH + H+ (R02736, EC 1.1.1.363, 1.1.1.49). Catalysed by glucose-6-phosphate 1-dehydrogenase: zwf (VM636_03130), zwf (VM636_23195).

This pathway is Glutathione metabolism - Streptomyces sediminicola SCSIO 75703.
KEGG pathway ssel00480
Class: Metabolism > Metabolism of other amino acids
